AGORA2 Staphylococcus succinus subsp succinus DSM 14617: ROS detoxification
Organism: Staphylococcus succinus subsp succinus DSM 14617
3 reactions and 9 genes.

- 2 proton + 2 superoxide => Hydrogen peroxide + O2 in the cytosol. Superoxide Dismutase (EC 1.15.1.1), encoded by AA913_RS04940 or AA913_RS04940.
- Hydrogen peroxide + Reduced thioredoxin => 2 Water + Oxidized thioredoxin in the cytosol. hydrogen peroxide reductase (thioredoxin) (EC 1.11.1.7), encoded by AA913_RS08600 or AA913_RS01730 or AA913_RS10175 or AA913_RS08580 or AA913_RS04085 or AA913_RS02695.
- 2 Hydrogen peroxide => 2 Water + O2 in the cytosol. Hydrogen-Peroxide:Hydrogen-Peroxide Oxidoreductase Ec:1.11.1.6, encoded by AA913_RS03625 or AA913_RS06690.

Genes: AA913_RS04940, AA913_RS08600, AA913_RS01730, AA913_RS10175, AA913_RS08580, AA913_RS04085, AA913_RS02695, AA913_RS03625, AA913_RS06690